Malaciobacter halophilus CCUG 53805

Carbohydrate-active enzymes of this genome, by CAZy family (locus or protein name [GenBank protein]).
Taxonomy ID: 197482
Lineage: cellular organisms; Bacteria; Pseudomonadati; Campylobacterota; Epsilonproteobacteria; Campylobacterales; Arcobacteraceae; Malaciobacter
Glycoside Hydrolases (GH) in 8 proteins; GlycosylTransferases (GT) in 19 proteins; Carbohydrate Esterases (CE) in 1 proteins; Carbohydrate-Binding Modules (CBM) in 2 proteins

GH3
  AHALO_1040 [AXH09422.1]
GH23
  AHALO_0599 [AXH08985.1]
  AHALO_1381 (SlT) [AXH09751.1]
GH23+CBM50+CBM50
  AHALO_1627 [AXH09993.1]
GH24
  AHALO_1356 [AXH09728.1]
  AHALO_1692 [AXH10058.1]
GH73
  AHALO_2583 [AXH10910.1]
GH102
  AHALO_2517 [AXH10844.1]
GT2
  AHALO_1874 [AXH10235.1]
  AHALO_1265 [AXH09640.1]
  AHALO_1576 [AXH09944.1]
GT4
  AHALO_1865 [AXH10226.1]
  AHALO_1880 [AXH10241.1]
  AHALO_0830 [AXH09215.1]
  AHALO_0828 [AXH09213.1]
  AHALO_1873 [AXH10234.1]
GT9
  AHALO_1885 (WaaC) [AXH10246.1]
  AHALO_1867 (WaaF) [AXH10228.1]
  AHALO_1870 [AXH10231.1]
GT19
  AHALO_2610 (LpxB) [AXH10935.1]
GT28
  AHALO_2241 (MurG) [AXH10576.1]
GT30
  AHALO_2168 (KdtA) [AXH10509.1]
GT51
  AHALO_2233 (PbpA) [AXH10568.1]
GT119
  AHALO_1138 (RodA) [AXH09516.1]
  AHALO_2242 (FtsW) [AXH10577.1]
GT121
  AHALO_1875 [AXH10236.1]
GTnc
  AHALO_2315 [AXH10645.1]
CE11
  AHALO_0311 (LpxC) [AXH08712.1]
CBM50
  AHALO_2606 [AXH10932.1]